A KEGG organism pathway
Organism: Pantoea jilinensis (Prokaryotes > Bacteria > Enterobacteria > Pantoea)
Derived from the reference map by orthology, which does not show that the pathway is active here.
Only part of this genome's gene assignments is listed here.

Reaction sequence 1 (genes listed for only part of it)
1) 5-Phospho-alpha-D-ribose 1-diphosphate + L-Glutamine => 5-Phosphoribosylamine. 5-Phosphoribosylamine + Diphosphate + L-Glutamate <=> L-Glutamine + 5-Phospho-alpha-D-ribose 1-diphosphate + H2O (R01072, EC 2.4.2.14). Catalysed by amidophosphoribosyltransferase: purF (KTJ90_05860).
2) 5-Phosphoribosylamine => 5'-Phosphoribosylglycinamide. ATP + 5-Phosphoribosylamine + Glycine <=> ADP + Orthophosphate + 5'-Phosphoribosylglycinamide (R04144, EC 6.3.4.13). Catalysed by phosphoribosylamine---glycine ligase: purD (KTJ90_17895).
3) 5'-Phosphoribosylglycinamide => 5'-Phosphoribosyl-N-formylglycinamide. 10-Formyltetrahydrofolate + 5'-Phosphoribosylglycinamide <=> Tetrahydrofolate + 5'-Phosphoribosyl-N-formylglycinamide (R04325, EC 2.1.2.2). Catalysed by phosphoribosylglycinamide formyltransferase 1: purN (KTJ90_05155). Alternatively: Formate + ATP + 5'-Phosphoribosylglycinamide <=> ADP + Orthophosphate + 5'-Phosphoribosyl-N-formylglycinamide (R06974, EC 6.3.1.21). Catalysed by phosphoribosylglycinamide formyltransferase 2: purT (KTJ90_08015).
4) 5'-Phosphoribosyl-N-formylglycinamide => 2-(Formamido)-N1-(5'-phosphoribosyl)acetamidine. ATP + 5'-Phosphoribosyl-N-formylglycinamide + L-Glutamine + H2O <=> ADP + Orthophosphate + 2-(Formamido)-N1-(5'-phosphoribosyl)acetamidine + L-Glutamate (R04463, EC 6.3.5.3). Catalysed by phosphoribosylformylglycinamidine synthase: purL (KTJ90_04910).
5) 2-(Formamido)-N1-(5'-phosphoribosyl)acetamidine => Aminoimidazole ribotide. ATP + 2-(Formamido)-N1-(5'-phosphoribosyl)acetamidine <=> ADP + Orthophosphate + Aminoimidazole ribotide (R04208, EC 6.3.3.1). Catalysed by phosphoribosylformylglycinamidine cyclo-ligase: purM (KTJ90_05160).
6) Aminoimidazole ribotide => 5-Carboxyamino-1-(5-phospho-D-ribosyl)imidazole. ATP + Aminoimidazole ribotide + HCO3- <=> ADP + Orthophosphate + 5-Carboxyamino-1-(5-phospho-D-ribosyl)imidazole (R07404, EC 6.3.4.18). Catalysed by 5-(carboxyamino)imidazole ribonucleotide synthase: purK (KTJ90_14275).
7) 5-Carboxyamino-1-(5-phospho-D-ribosyl)imidazole <=> 1-(5-Phospho-D-ribosyl)-5-amino-4-imidazolecarboxylate (R07405, EC 5.4.99.18). Catalysed by 5-(carboxyamino)imidazole ribonucleotide mutase: purE (KTJ90_14270).
8) 1-(5-Phospho-D-ribosyl)-5-amino-4-imidazolecarboxylate <=> 1-(5'-Phosphoribosyl)-5-amino-4-(N-succinocarboxamide)-imidazole. Reaction R04591.
9) 1-(5'-Phosphoribosyl)-5-amino-4-(N-succinocarboxamide)-imidazole <=> 1-(5'-Phosphoribosyl)-5-amino-4-imidazolecarboxamide. 1-(5'-Phosphoribosyl)-5-amino-4-(N-succinocarboxamide)-imidazole <=> Fumarate + 1-(5'-Phosphoribosyl)-5-amino-4-imidazolecarboxamide (R04559, EC 4.3.2.2). Catalysed by adenylosuccinate lyase: purB (KTJ90_11855).
10) 1-(5'-Phosphoribosyl)-5-amino-4-imidazolecarboxamide => 1-(5'-Phosphoribosyl)-5-formamido-4-imidazolecarboxamide. 10-Formyltetrahydrofolate + 1-(5'-Phosphoribosyl)-5-amino-4-imidazolecarboxamide <=> Tetrahydrofolate + 1-(5'-Phosphoribosyl)-5-formamido-4-imidazolecarboxamide (R04560, EC 2.1.2.3). Catalysed by phosphoribosylaminoimidazolecarboxamide formyltransferase / IMP cyclohydrolase: purH (KTJ90_17890).
11) 1-(5'-Phosphoribosyl)-5-formamido-4-imidazolecarboxamide <=> IMP. IMP + H2O <=> 1-(5'-Phosphoribosyl)-5-formamido-4-imidazolecarboxamide (R01127, EC 3.5.4.10). Catalysed by phosphoribosylaminoimidazolecarboxamide formyltransferase / IMP cyclohydrolase: purH.

Reaction sequence 2 (genes listed for only part of it)
1) AMP => IMP. Reaction R00181.
2) IMP => Inosine. IMP + H2O <=> Inosine + Orthophosphate (R01126, EC 3.1.3.5, 3.1.3.-). Catalysed by 5'-nucleotidase: KTJ90_13820; 5'/3'-nucleotidase: surE (KTJ90_04195); 5'-nucleotidase / UDP-sugar diphosphatase: ushA (KTJ90_14345); GMP/IMP 5'-nucleotidase: yrfG (KTJ90_01800).
3) From the substrate of step 1: AMP => Adenosine. AMP + H2O <=> Adenosine + Orthophosphate (R00183, EC 3.1.3.5). Catalysed by 5'-nucleotidase: KTJ90_13820; 5'/3'-nucleotidase: surE; 5'-nucleotidase / UDP-sugar diphosphatase: ushA.
4) Adenosine => Inosine. Adenosine + H2O <=> Inosine + Ammonia (R01560, EC 3.5.4.4). Catalysed by adenosine deaminase: add (KTJ90_10170); purine-nucleoside/S-methyl-5'-thioadenosine phosphorylase / adenosine deaminase: pgeF (KTJ90_04410).
5) Inosine <=> Hypoxanthine. Inosine + Orthophosphate <=> Hypoxanthine + alpha-D-Ribose 1-phosphate (R01863, EC 2.4.2.1). Catalysed by purine-nucleoside phosphorylase: deoD (KTJ90_03390); purine-nucleoside/S-methyl-5'-thioadenosine phosphorylase / adenosine deaminase: pgeF; purine/pyrimidine-nucleoside phosphorylase: ppnP (KTJ90_14840).
6) Hypoxanthine => Xanthine. Hypoxanthine + NAD+ + H2O <=> Xanthine + NADH + H+ (R01768, EC 1.17.1.4). Catalysed by xanthine dehydrogenase YagS FAD-binding subunit: KTJ90_19635; xanthine dehydrogenase small subunit: xdhA (KTJ90_09620); xanthine dehydrogenase large subunit: xdhB (KTJ90_09625); xanthine dehydrogenase YagT iron-sulfur-binding subunit: KTJ90_19630.
7) Xanthine => Urate. Xanthine + NAD+ + H2O <=> Urate + NADH + H+ (R02103, EC 1.17.1.4). Catalysed by xanthine dehydrogenase YagS FAD-binding subunit: KTJ90_19635; xanthine dehydrogenase small subunit: xdhA; xanthine dehydrogenase large subunit: xdhB; xanthine dehydrogenase YagT iron-sulfur-binding subunit: KTJ90_19630.

Reaction sequence 3
1) ADP => dADP. dADP + Thioredoxin disulfide + H2O <=> Thioredoxin + ADP (R02017, EC 1.17.4.1). Catalysed by ribonucleoside-diphosphate reductase alpha chain: nrdE (KTJ90_04520), nrdA (KTJ90_06045); ribonucleoside-diphosphate reductase beta chain: nrdF (KTJ90_04515), nrdB (KTJ90_06040).
2) dADP <=> dATP. ATP + dADP <=> ADP + dATP (R01137, EC 2.7.4.6). Catalysed by nucleoside-diphosphate kinase: ndk (KTJ90_05015).
3) New starting compound: GDP => dGDP. dGDP + Thioredoxin disulfide + H2O <=> GDP + Thioredoxin (R02019, EC 1.17.4.1). Catalysed by ribonucleoside-diphosphate reductase alpha chain: nrdE, nrdA; ribonucleoside-diphosphate reductase beta chain: nrdF, nrdB.
4) dGDP <=> dGTP. ATP + dGDP <=> ADP + dGTP (R01857, EC 2.7.4.6). Catalysed by nucleoside-diphosphate kinase: ndk.
5) New starting compound: CDP => dCDP. dCDP + Thioredoxin disulfide + H2O <=> Thioredoxin + CDP (R02024, EC 1.17.4.1). Catalysed by ribonucleoside-diphosphate reductase alpha chain: nrdE, nrdA; ribonucleoside-diphosphate reductase beta chain: nrdF, nrdB.
6) dCDP => dCTP. ATP + dCDP <=> ADP + dCTP (R02326, EC 2.7.4.6). Catalysed by nucleoside-diphosphate kinase: ndk.
7) New starting compound: UDP => dUDP. dUDP + Thioredoxin disulfide + H2O <=> Thioredoxin + UDP (R02018, EC 1.17.4.1). Catalysed by ribonucleoside-diphosphate reductase alpha chain: nrdE, nrdA; ribonucleoside-diphosphate reductase beta chain: nrdF, nrdB.
8) dUDP => dUTP. ATP + dUDP <=> ADP + dUTP (R02331, EC 2.7.4.6). Catalysed by nucleoside-diphosphate kinase: ndk.

Reaction sequence 4
1) GMP => Guanosine. GMP + H2O <=> Guanosine + Orthophosphate (R01227, EC 3.1.3.5, 3.1.3.-). Catalysed by 5'-nucleotidase: KTJ90_13820; 5'/3'-nucleotidase: surE; 5'-nucleotidase / UDP-sugar diphosphatase: ushA; GMP/IMP 5'-nucleotidase: yrfG.
2) Guanosine <=> Guanine. Guanosine + Orthophosphate <=> Guanine + alpha-D-Ribose 1-phosphate (R02147, EC 2.4.2.1). Catalysed by purine-nucleoside phosphorylase: deoD; purine-nucleoside/S-methyl-5'-thioadenosine phosphorylase / adenosine deaminase: pgeF; purine/pyrimidine-nucleoside phosphorylase: ppnP.
3) Guanine => Xanthine. Guanine + H2O <=> Xanthine + Ammonia (R01676, EC 3.5.4.3). Catalysed by guanine deaminase: guaD (KTJ90_09615).
4) Xanthine => Urate. Reaction R02103 (KTJ90_19635, xdhA, xdhB, KTJ90_19630), as in step 7 of reaction sequence 2.

Reaction sequence 5 (genes listed for only part of it)
1) IMP => N6-(1,2-Dicarboxyethyl)-AMP. Reaction R01135.
2) N6-(1,2-Dicarboxyethyl)-AMP => AMP. N6-(1,2-Dicarboxyethyl)-AMP <=> Fumarate + AMP (R01083, EC 4.3.2.2). Catalysed by adenylosuccinate lyase: purB.
3) AMP <=> ADP. ATP + AMP <=> 2 ADP (R00127, EC 2.7.4.3). Catalysed by adenylate kinase: adk (KTJ90_14365).
4) ADP <=> ATP. ATP + NDP <=> ADP + Nucleoside triphosphate (R00331, EC 2.7.4.6). Catalysed by nucleoside-diphosphate kinase: ndk.

Reaction sequence 6 (genes listed for only part of it)
1) Xanthine => Urate. Reaction R02103 (KTJ90_19635, xdhA, xdhB, KTJ90_19630), as in step 7 of reaction sequence 2.
2) Urate => 5-Hydroxyisourate. Urate + NADH + H+ + Oxygen <=> 5-Hydroxyisourate + NAD+ + H2O (R09514, EC 1.14.13.113). Catalysed by FAD-dependent urate hydroxylase: hpxO (KTJ90_09640).
3) 5-Hydroxyisourate => 5-Hydroxy-2-oxo-4-ureido-2,5-dihydro-1H-imidazole-5-carboxylate. 5-Hydroxyisourate + H2O <=> 5-Hydroxy-2-oxo-4-ureido-2,5-dihydro-1H-imidazole-5-carboxylate (R06601, EC 3.5.2.17). Catalysed by 5-hydroxyisourate hydrolase: uraH (KTJ90_09750), uraH (KTJ90_15145).
4) 5-Hydroxy-2-oxo-4-ureido-2,5-dihydro-1H-imidazole-5-carboxylate => (S)-Allantoin. 5-Hydroxy-2-oxo-4-ureido-2,5-dihydro-1H-imidazole-5-carboxylate <=> (S)-Allantoin + CO2 (R06604, EC 4.1.1.97). Catalysed by 2-oxo-4-hydroxy-4-carboxy-5-ureidoimidazoline decarboxylase: uraD (KTJ90_15150).
5) (S)-Allantoin <=> Allantoate. (S)-Allantoin + H2O <=> Allantoate (R02425, EC 3.5.2.5). Catalysed by allantoinase: puuE (KTJ90_15210).
6) Allantoate <=> Urea. Reaction R02422.

Reaction sequence 7 (genes listed for only part of it)
1) IMP => Xanthosine 5'-phosphate. IMP + NAD+ + H2O <=> Xanthosine 5'-phosphate + NADH + H+ (R01130, EC 1.1.1.205). Catalysed by IMP dehydrogenase: guaB (KTJ90_05085).
2) Xanthosine 5'-phosphate => GMP. Reaction R01230 or R01231.
3) GMP <=> GDP. ATP + GMP <=> ADP + GDP (R00332, EC 2.7.4.8). Catalysed by guanylate kinase: gmk (KTJ90_00495).
4) GDP <=> GTP. ATP + GDP <=> ADP + GTP (R00330, EC 2.7.4.6). Catalysed by nucleoside-diphosphate kinase: ndk.

Further reactions
D-Ribose 5-phosphate => 5-Phospho-alpha-D-ribose 1-diphosphate. ATP + D-Ribose 5-phosphate <=> AMP + 5-Phospho-alpha-D-ribose 1-diphosphate (R01049, EC 2.7.6.1). Catalysed by ribose-phosphate pyrophosphokinase: prs (KTJ90_11095).
1-(5'-Phosphoribosyl)-5-amino-4-imidazolecarboxamide <=> 5-Amino-4-imidazolecarboxyamide. 1-(5'-Phosphoribosyl)-5-amino-4-imidazolecarboxamide + Diphosphate <=> 5-Amino-4-imidazolecarboxyamide + 5-Phospho-alpha-D-ribose 1-diphosphate (R04378, EC 2.4.2.7). Catalysed by adenine phosphoribosyltransferase: apt (KTJ90_14400).
AMP => Adenine. AMP + H2O <=> Adenine + D-Ribose 5-phosphate (R00182, EC 3.2.2.4). Catalysed by pyrimidine/purine-5'-nucleotide nucleosidase: ppnN (KTJ90_04020).
Hypoxanthine => IMP. IMP + Diphosphate <=> Hypoxanthine + 5-Phospho-alpha-D-ribose 1-diphosphate (R01132, EC 2.4.2.8). Catalysed by hypoxanthine phosphoribosyltransferase: hpt (KTJ90_15600).
Adenine <=> Deoxyadenosine. Deoxyadenosine + Orthophosphate <=> Adenine + 2-Deoxy-D-ribose 1-phosphate (R02557, EC 2.4.2.1). Catalysed by purine-nucleoside phosphorylase: deoD.
dAMP <=> dADP. ATP + dAMP <=> ADP + dADP (R01547, EC 2.7.4.3). Catalysed by adenylate kinase: adk.
dAMP <=> Deoxyadenosine. dAMP + H2O <=> Deoxyadenosine + Orthophosphate (R02088, EC 3.1.3.5, 3.1.3.89). Catalysed by 5'-nucleotidase: KTJ90_13820; 5'/3'-nucleotidase: surE; 5'-deoxynucleotidase: yfbR (KTJ90_05935); 5'-nucleotidase / UDP-sugar diphosphatase: ushA.
Deoxyadenosine => Deoxyinosine. Deoxyadenosine + H2O <=> Deoxyinosine + Ammonia (R02556, EC 3.5.4.4). Catalysed by adenosine deaminase: add.
Deoxyinosine <=> Hypoxanthine. Deoxyinosine + Orthophosphate <=> Hypoxanthine + 2-Deoxy-D-ribose 1-phosphate (R02748, EC 2.4.2.1). Catalysed by purine-nucleoside phosphorylase: deoD.
AMP <=> Adenine. AMP + Diphosphate <=> Adenine + 5-Phospho-alpha-D-ribose 1-diphosphate (R00190, EC 2.4.2.7). Catalysed by adenine phosphoribosyltransferase: apt.
Adenosine <=> Adenine. Adenosine + Orthophosphate <=> Adenine + alpha-D-Ribose 1-phosphate (R01561, EC 2.4.2.1). Catalysed by purine-nucleoside phosphorylase: deoD; purine-nucleoside/S-methyl-5'-thioadenosine phosphorylase / adenosine deaminase: pgeF; purine/pyrimidine-nucleoside phosphorylase: ppnP.
Xanthine => Xanthosine 5'-phosphate. Xanthosine 5'-phosphate + Diphosphate <=> Xanthine + 5-Phospho-alpha-D-ribose 1-diphosphate (R02142, EC 2.4.2.22, 2.4.2.8). Catalysed by hypoxanthine phosphoribosyltransferase: hpt; xanthine phosphoribosyltransferase: gpt (KTJ90_15060).
Xanthosine 5'-phosphate => Xanthosine. Xanthosine 5'-phosphate + H2O <=> Xanthosine + Orthophosphate (R02719, EC 3.1.3.5). Catalysed by 5'-nucleotidase: KTJ90_13820; 5'/3'-nucleotidase: surE; 5'-nucleotidase / UDP-sugar diphosphatase: ushA.
Xanthosine <=> Xanthine. Xanthosine + Orthophosphate <=> Xanthine + alpha-D-Ribose 1-phosphate (R02297, EC 2.4.2.1). Catalysed by purine-nucleoside phosphorylase: deoD; purine/pyrimidine-nucleoside phosphorylase: ppnP.
(S)-Allantoin <=> (R)(-)-Allantoin (R03925, EC 5.1.99.3). Catalysed by allantoin racemase: hpxA (KTJ90_15215).
Allantoate => (S)-Ureidoglycine. Allantoate + H2O <=> (S)-Ureidoglycine + Ammonia + CO2 (R02423, EC 3.5.3.9). Catalysed by allantoate deiminase: hpxK (KTJ90_15155).
Oxalureate => Oxamate + Carbamoyl phosphate. Carbamoyl phosphate + Oxamate <=> Orthophosphate + Oxalureate (R02937, EC 2.1.3.5). Catalysed by oxamate carbamoyltransferase: KTJ90_15200.
Carbamoyl phosphate => HCO3- + Ammonia. ATP + Ammonia + HCO3- <=> ADP + Carbamoyl phosphate + H2O (R00150, EC 2.7.2.2). Catalysed by carbamate kinase: arcC (KTJ90_16755).
P1,P4-Bis(5'-adenosyl)tetraphosphate => ADP. P1,P4-Bis(5'-adenosyl)tetraphosphate + H2O <=> 2 ADP (R00125, EC 3.6.1.41). Catalysed by bis(5'-nucleosyl)-tetraphosphatase (symmetrical): apaH (KTJ90_16005).
ATP => AMP. ATP + H2O <=> AMP + Diphosphate (R00087, EC 3.6.1.9). Catalysed by nucleoside triphosphate diphosphatase: mazG (KTJ90_04100).
ATP => dATP. ATP + Formate <=> dATP + CO2 + H2O (R11634, EC 1.1.98.6). Catalysed by ribonucleoside-triphosphate reductase (formate): nrdD (KTJ90_16840).
GMP => IMP. IMP + Ammonia + NADP+ <=> GMP + NADPH + H+ (R01134, EC 1.7.1.7). Catalysed by GMP reductase: KTJ90_15775.
Guanine => GMP. GMP + Diphosphate <=> Guanine + 5-Phospho-alpha-D-ribose 1-diphosphate (R01229, EC 2.4.2.22, 2.4.2.8). Catalysed by hypoxanthine phosphoribosyltransferase: hpt; xanthine phosphoribosyltransferase: gpt.
dGMP <=> Deoxyguanosine. dGMP + H2O <=> Deoxyguanosine + Orthophosphate (R01968, EC 3.1.3.5, 3.1.3.89). Catalysed by 5'-nucleotidase: KTJ90_13820; 5'/3'-nucleotidase: surE; 5'-deoxynucleotidase: yfbR; 5'-nucleotidase / UDP-sugar diphosphatase: ushA.
dGMP <=> dGDP. ATP + dGMP <=> ADP + dGDP (R02090, EC 2.7.4.8). Catalysed by guanylate kinase: gmk.
N6-Succino-2-amino-2'-deoxyadenylate => dZMP. N6-Succino-2-amino-2'-deoxyadenylate <=> dZMP + Fumarate (R12851, EC 4.3.2.2). Catalysed by adenylosuccinate lyase: purB.
dZMP => dZDP. dZMP + ATP <=> dZDP + ADP (R12852, EC 2.7.4.8). Catalysed by guanylate kinase: gmk.
dZDP => dZTP. dZDP + ATP <=> dZTP + ADP (R12853, EC 2.7.4.6). Catalysed by nucleoside-diphosphate kinase: ndk.
Deoxyguanosine <=> Guanine. Deoxyguanosine + Orthophosphate <=> Guanine + 2-Deoxy-D-ribose 1-phosphate (R01969, EC 2.4.2.1). Catalysed by purine-nucleoside phosphorylase: deoD.
dGTP => Deoxyguanosine. dGTP + H2O <=> Deoxyguanosine + Triphosphate (R01856, EC 3.1.5.1). Catalysed by dGTPase: dgt (KTJ90_15475).
GTP => GMP. GTP + H2O <=> GMP + Diphosphate (R00426, EC 3.6.1.9). Catalysed by nucleoside triphosphate diphosphatase: mazG.
GTP => Guanosine 3'-diphosphate 5'-triphosphate. ATP + GTP <=> AMP + Guanosine 3'-diphosphate 5'-triphosphate (R00429, EC 2.7.6.5). Catalysed by GTP pyrophosphokinase: relA (KTJ90_04095); GTP diphosphokinase / guanosine-3',5'-bis(diphosphate) 3'-diphosphatase: spoT (KTJ90_00485).
Guanosine 3'-diphosphate 5'-triphosphate <=> Guanosine 3',5'-bis(diphosphate). Guanosine 3'-diphosphate 5'-triphosphate + H2O <=> Guanosine 3',5'-bis(diphosphate) + Orthophosphate (R03409, EC 3.6.1.11, 3.6.1.40). Catalysed by exopolyphosphatase / guanosine-5'-triphosphate,3'-diphosphate pyrophosphatase: ppx (KTJ90_05130).
Guanosine 3',5'-bis(diphosphate) <=> GDP. Guanosine 3',5'-bis(diphosphate) + H2O <=> GDP + Diphosphate (R00336, EC 3.1.7.2). Catalysed by GTP diphosphokinase / guanosine-3',5'-bis(diphosphate) 3'-diphosphatase: spoT.
GTP => dGTP. GTP + Formate <=> dGTP + CO2 + H2O (R11633, EC 1.1.98.6). Catalysed by ribonucleoside-triphosphate reductase (formate): nrdD.
ITP => IDP. ITP + H2O <=> IDP + Orthophosphate (R00719, EC 3.6.1.73). Catalysed by inosine/xanthosine triphosphatase: yjjX (KTJ90_16160).
IDP <=> ITP. ATP + IDP <=> ADP + ITP (R00722, EC 2.7.4.6). Catalysed by nucleoside-diphosphate kinase: ndk.
ITP => IMP. ITP + H2O <=> IMP + Diphosphate (R00720, EC 3.6.1.66, 3.6.1.8). Catalysed by nucleoside triphosphate diphosphatase: mazG.
ADP-ribose => D-Ribose 5-phosphate. ADP-ribose + H2O <=> AMP + D-Ribose 5-phosphate (R01054, EC 3.6.1.13, 3.6.1.-). Catalysed by ADP-ribose diphosphatase: nudF (KTJ90_03115); ADP compounds hydrolase: nudE (KTJ90_01810).
alpha-D-Ribose 1-phosphate <=> D-Ribose 5-phosphate (R01057, EC 5.4.2.2, 5.4.2.7). Catalysed by phosphoglucomutase: pgm (KTJ90_13760); phosphopentomutase: deoB (KTJ90_03385).
dIDP <=> dITP. ATP + dIDP <=> ADP + dITP (R03530, EC 2.7.4.6). Catalysed by nucleoside-diphosphate kinase: ndk.
3'-AMP => Adenosine. 3'-AMP + H2O <=> Adenosine + Orthophosphate (R01562, EC 3.1.3.6). Catalysed by 5'/3'-nucleotidase: surE.
Guanosine 3'-phosphate => Guanosine. Guanosine 3'-phosphate + H2O <=> Guanosine + Orthophosphate (R02148, EC 3.1.3.6). Catalysed by 5'/3'-nucleotidase: surE.
Sulfate => Adenylyl sulfate. ATP + Sulfate <=> Diphosphate + Adenylyl sulfate (R00529, EC 2.7.7.4). Catalysed by sulfate adenylyltransferase subunit 1: cysN (KTJ90_04160); sulfate adenylyltransferase subunit 2: cysD (KTJ90_04155).
Adenylyl sulfate => 3'-Phosphoadenylyl sulfate. ATP + Adenylyl sulfate <=> ADP + 3'-Phosphoadenylyl sulfate (R00509, EC 2.7.1.25). Catalysed by adenylylsulfate kinase: cysC (KTJ90_04165).

This pathway is Purine metabolism - Pantoea jilinensis.
KEGG pathway pji00230
Class: Metabolism > Nucleotide metabolism

Modules complete in this genome
De novo purine biosynthesis, PRPP + glutamine => IMP (M00048)
Adenine ribonucleotide biosynthesis, IMP => ADP,ATP (M00049)
Deoxyribonucleotide biosynthesis, ADP/GDP/CDP/UDP => dATP/dGTP/dCTP/dUTP (M00053)
PRPP biosynthesis, ribose-5P => PRPP (M00005)
Guanine ribonucleotide degradation, GMP => Urate (M00959)
Adenine ribonucleotide degradation, AMP => Urate (M00958)
